Pathway: Aminoacyl-tRNA biosynthesis - Sinirhodobacter sp. HNIBRBA609
KEGG pathway sinr00970
Organism: Sinirhodobacter sp. HNIBRBA609 (Prokaryotes > Bacteria > Alphaproteobacteria > Paenirhodobacter)
Projected from a reference pathway through KEGG orthologs, so not all of it need apply to this organism.
Class: Genetic Information Processing > Translation

## Reactions
L-Tyrosine => L-Tyrosyl-tRNA(Tyr). ATP + L-Tyrosine + tRNA(Tyr) <=> AMP + Diphosphate + L-Tyrosyl-tRNA(Tyr) (R02918, EC 6.1.1.1). Catalysed by tyrosyl-tRNA synthetase: tyrS (O5O51_06970).
L-Alanine => L-Alanyl-tRNA. ATP + L-Alanine + tRNA(Ala) <=> AMP + Diphosphate + L-Alanyl-tRNA (R03038, EC 6.1.1.7). Catalysed by alanyl-tRNA synthetase: alaS (O5O51_07145).
L-Arginine => L-Arginyl-tRNA(Arg). ATP + L-Arginine + tRNA(Arg) <=> AMP + Diphosphate + L-Arginyl-tRNA(Arg) (R03646, EC 6.1.1.19). Catalysed by arginyl-tRNA synthetase: argS (O5O51_09185).
L-Asparaginyl-tRNA(Asn) => L-Aspartyl-tRNA(Asn). L-Asparaginyl-tRNA(Asn) + L-Glutamate + Orthophosphate + ADP <=> L-Aspartyl-tRNA(Asn) + L-Glutamine + ATP + H2O (R04212, EC 6.3.5.6). Catalysed by aspartyl-tRNA(Asn)/glutamyl-tRNA(Gln) amidotransferase subunit A: gatA (O5O51_11735), O5O51_14640; aspartyl-tRNA(Asn)/glutamyl-tRNA(Gln) amidotransferase subunit B: gatB (O5O51_09390); aspartyl-tRNA(Asn)/glutamyl-tRNA(Gln) amidotransferase subunit C: gatC (O5O51_11740).
L-Cysteine => L-Cysteinyl-tRNA(Cys). ATP + L-Cysteine + tRNA(Cys) <=> AMP + Diphosphate + L-Cysteinyl-tRNA(Cys) (R03650, EC 6.1.1.16). Catalysed by cysteinyl-tRNA synthetase: cysS (O5O51_07160).
Glutaminyl-tRNA => L-Glutamyl-tRNA(Gln). Glutaminyl-tRNA + L-Glutamate + Orthophosphate + ADP <=> L-Glutamyl-tRNA(Gln) + L-Glutamine + ATP + H2O (R03905, EC 6.3.5.7). Catalysed by aspartyl-tRNA(Asn)/glutamyl-tRNA(Gln) amidotransferase subunit A: gatA, O5O51_14640; aspartyl-tRNA(Asn)/glutamyl-tRNA(Gln) amidotransferase subunit B: gatB; aspartyl-tRNA(Asn)/glutamyl-tRNA(Gln) amidotransferase subunit C: gatC.
Glycine => Glycyl-tRNA(Gly). ATP + Glycine + tRNA(Gly) <=> AMP + Diphosphate + Glycyl-tRNA(Gly) (R03654, EC 6.1.1.14). Catalysed by glycyl-tRNA synthetase alpha chain: O5O51_11185; glycyl-tRNA synthetase beta chain: glyS (O5O51_11175).
L-Histidine => L-Histidyl-tRNA(His). ATP + L-Histidine + tRNA(His) <=> AMP + Diphosphate + L-Histidyl-tRNA(His) (R03655, EC 6.1.1.21). Catalysed by histidyl-tRNA synthetase: hisS (O5O51_03160).
L-Isoleucine => L-Isoleucyl-tRNA(Ile). ATP + L-Isoleucine + tRNA(Ile) <=> AMP + Diphosphate + L-Isoleucyl-tRNA(Ile) (R03656, EC 6.1.1.5). Catalysed by isoleucyl-tRNA synthetase: ileS (O5O51_13055).
L-Leucine => L-Leucyl-tRNA. ATP + L-Leucine + tRNA(Leu) <=> AMP + Diphosphate + L-Leucyl-tRNA (R03657, EC 6.1.1.4). Catalysed by leucyl-tRNA synthetase: leuS (O5O51_14825).
L-Lysine => L-Lysyl-tRNA. ATP + L-Lysine + tRNA(Lys) <=> AMP + Diphosphate + L-Lysyl-tRNA (R03658, EC 6.1.1.6). Catalysed by lysyl-tRNA synthetase, class I: O5O51_03790.
L-Methionine => L-Methionyl-tRNA. ATP + L-Methionine + tRNA(Met) <=> AMP + Diphosphate + L-Methionyl-tRNA (R03659, EC 6.1.1.10). Catalysed by methionyl-tRNA synthetase: metG (O5O51_12440).
L-Methionyl-tRNA + 10-Formyltetrahydrofolate <=> Tetrahydrofolate + N-Formylmethionyl-tRNA (R03940, EC 2.1.2.9). Catalysed by methionyl-tRNA formyltransferase: fmt (O5O51_14470).
L-Phenylalanine => L-Phenylalanyl-tRNA(Phe). ATP + L-Phenylalanine + tRNA(Phe) <=> AMP + Diphosphate + L-Phenylalanyl-tRNA(Phe) (R03660, EC 6.1.1.20). Catalysed by phenylalanyl-tRNA synthetase alpha chain: pheS (O5O51_01770); phenylalanyl-tRNA synthetase beta chain: pheT (O5O51_01780).
L-Proline => L-Prolyl-tRNA(Pro). ATP + L-Proline + tRNA(Pro) <=> AMP + Diphosphate + L-Prolyl-tRNA(Pro) (R03661, EC 6.1.1.15). Catalysed by prolyl-tRNA synthetase: O5O51_05980.
L-Serine => L-Seryl-tRNA(Ser). ATP + L-Serine + tRNA(Ser) <=> AMP + Diphosphate + L-Seryl-tRNA(Ser) (R03662, EC 6.1.1.11). Catalysed by seryl-tRNA synthetase: serS (O5O51_06135).
L-Threonine => L-Threonyl-tRNA(Thr). ATP + L-Threonine + tRNA(Thr) <=> AMP + Diphosphate + L-Threonyl-tRNA(Thr) (R03663, EC 6.1.1.3). Catalysed by threonyl-tRNA synthetase: thrS (O5O51_06015).
L-Tryptophan => L-Tryptophanyl-tRNA(Trp). ATP + L-Tryptophan + tRNA(Trp) <=> AMP + Diphosphate + L-Tryptophanyl-tRNA(Trp) (R03664, EC 6.1.1.2). Catalysed by tryptophanyl-tRNA synthetase: trpS (O5O51_12245).
L-Valine => L-Valyl-tRNA(Val). ATP + L-Valine + tRNA(Val) <=> AMP + Diphosphate + L-Valyl-tRNA(Val) (R03665, EC 6.1.1.9). Catalysed by valyl-tRNA synthetase: O5O51_01940.
L-Aspartate => L-Aspartyl-tRNA(Asp). tRNA(Asp) + L-Aspartate + ATP <=> L-Aspartyl-tRNA(Asp) + Diphosphate + AMP (R05577, EC 6.1.1.12). Catalysed by aspartyl-tRNA synthetase: aspS (O5O51_12115).
L-Glutamate => L-Glutamyl-tRNA(Glu). tRNA(Glu) + L-Glutamate + ATP <=> L-Glutamyl-tRNA(Glu) + Diphosphate + AMP (R05578, EC 6.1.1.17). Catalysed by glutamyl-tRNA synthetase: gltX (O5O51_03245), gltX (O5O51_06290).
L-Serine => L-Seryl-tRNA(Sec). ATP + L-Serine + tRNA(Sec) <=> AMP + Diphosphate + L-Seryl-tRNA(Sec) (R08218, EC 6.1.1.11). Catalysed by seryl-tRNA synthetase: serS.

## Other genes on the map
O5O51_03275: tRNA-Ala [K14218]
O5O51_04840: tRNA-Ala [K14218]
O5O51_12725: tRNA-Ala [K14218]
O5O51_14360: tRNA-Ala [K14218]
O5O51_15465: tRNA-Ala [K14218]
O5O51_05755: tRNA-Arg [K14219]
O5O51_07810: tRNA-Arg [K14219]
O5O51_13240: tRNA-Arg [K14219]
O5O51_15240: tRNA-Arg [K14219]
O5O51_09835: tRNA-Asn [K14220]
O5O51_10685: tRNA-Asp [K14221]
O5O51_10690: tRNA-Asp [K14221]
O5O51_01880: tRNA-Cys [K14222]
O5O51_03470: tRNA-Gln [K14223]
O5O51_11985: tRNA-Glu [K14224]
O5O51_11990: tRNA-Glu [K14224]
O5O51_04215: tRNA-Gly [K14225]
O5O51_05095: tRNA-Gly [K14225]
O5O51_11210: tRNA-Gly [K14225]
O5O51_11215: tRNA-Gly [K14225]
O5O51_11860: tRNA-His [K14226]
O5O51_04835: tRNA-Ile [K14227]
O5O51_14365: tRNA-Ile [K14227]
O5O51_15470: tRNA-Ile [K14227]
O5O51_00185: tRNA-Leu [K14228]
O5O51_01840: tRNA-Leu [K14228]
O5O51_06775: tRNA-Leu [K14228]
O5O51_07300: tRNA-Leu [K14228]
O5O51_11065: tRNA-Leu [K14228]
O5O51_13645: tRNA-Lys [K14229]
O5O51_03085: tRNA-Met [K14230]
O5O51_04175: tRNA-Ile [K14230]
O5O51_04855: tRNA-Met [K14230]
O5O51_14345: tRNA-Met [K14230]
O5O51_15450: tRNA-Met [K14230]
O5O51_03415: tRNA-Phe [K14231]
O5O51_00030: tRNA-Pro [K14232]
O5O51_06380: tRNA-Pro [K14232]
O5O51_09145: tRNA-Pro [K14232]
O5O51_08290: tRNA-Ser [K14233]
O5O51_08345: tRNA-Ser [K14233]
O5O51_10580: tRNA-Ser [K14233]
O5O51_11005: tRNA-Ser [K14233]
O5O51_03340: tRNA-Thr [K14234]
O5O51_04075: tRNA-Thr [K14234]
O5O51_15485: tRNA-Thr [K14234]
O5O51_02665: tRNA-Trp [K14235]
O5O51_11340: tRNA-Tyr [K14236]
O5O51_09810: tRNA-Val [K14237]
O5O51_10700: tRNA-Val [K14237]
O5O51_14515: tRNA-Val [K14237]
